A KEGG organism pathway
Organism: Protaetiibacter sp. SSC-01 (Prokaryotes > Bacteria > Actinomycetota > Protaetiibacter)
The steps and any description are KEGG's general ones. This genome's genes are matched to them by orthology.
Only part of this genome's gene assignments is listed here.

[Reactions]
- 3-Methyl-2-oxobutanoic acid => 2-Dehydropantoate. 5,10-Methylenetetrahydrofolate + 3-Methyl-2-oxobutanoic acid + H2O <=> Tetrahydrofolate + 2-Dehydropantoate (R01226, EC 2.1.2.11). Catalysed by 3-methyl-2-oxobutanoate hydroxymethyltransferase: panB (H4J02_07945).
- Pantetheine 4'-phosphate <=> Dephospho-CoA. ATP + Pantetheine 4'-phosphate <=> Diphosphate + Dephospho-CoA (R03035, EC 2.7.7.3). Catalysed by pantetheine-phosphate adenylyltransferase: coaD (H4J02_03790).
- L-Valine <=> 3-Methyl-2-oxobutanoic acid. L-Valine + 2-Oxoglutarate <=> 3-Methyl-2-oxobutanoic acid + L-Glutamate (R01214, EC 2.6.1.42). Catalysed by branched-chain amino acid aminotransferase: H4J02_10850.
- 3-Aminopropanal => beta-Alanine. 3-Aminopropanal + NAD+ + H2O <=> beta-Alanine + NADH + H+ (R00904, EC 1.2.1.3). Catalysed by aldehyde dehydrogenase (NAD+): H4J02_06205.
- Pyruvate => (S)-2-Acetolactate. (S)-2-Acetolactate + CO2 <=> 2 Pyruvate (R00226, EC 2.2.1.6). Catalysed by acetolactate synthase I/III small subunit: ilvN (H4J02_10900).
- (S)-2-Acetolactate => (R)-2,3-Dihydroxy-3-methylbutanoate. (R)-2,3-Dihydroxy-3-methylbutanoate + NADP+ <=> (S)-2-Acetolactate + NADPH + H+ (R04439, EC 1.1.1.86). Catalysed by ketol-acid reductoisomerase: ilvC (H4J02_10895).
- (R)-2,3-Dihydroxy-3-methylbutanoate => 3-Methyl-2-oxobutanoic acid. (R)-2,3-Dihydroxy-3-methylbutanoate <=> 3-Methyl-2-oxobutanoic acid + H2O (R04441, EC 4.2.1.9). Catalysed by dihydroxy-acid dehydratase: ilvD (H4J02_10910).
- 5,6-Dihydrouracil => 3-Ureidopropionate. 5,6-Dihydrouracil + H2O <=> 3-Ureidopropionate (R02269, EC 3.5.2.2). Catalysed by dihydropyrimidinase: hydA (H4J02_03975).

This pathway is Pantothenate and CoA biosynthesis - Protaetiibacter sp. SSC-01.
KEGG pathway proa00770
Class: Metabolism > Metabolism of cofactors and vitamins

[Modules complete in this genome]
- Valine/isoleucine biosynthesis, pyruvate => valine / 2-oxobutanoate => isoleucine (M00019)
- Coenzyme A biosynthesis, pantothenate => CoA (M00120)
